Ether lipid metabolism - Streptomyces tuirus
KEGG pathway stui00565
Organism: Streptomyces tuirus (Prokaryotes > Bacteria > Actinomycetota > Streptomyces)
Projected from a reference pathway through KEGG orthologs, so not all of it need apply to this organism.
Class: Metabolism > Lipid metabolism

## Reactions
  O-1-Alk-1-enyl-2-acyl-sn-glycero-3-phosphoethanolamine => 1-Alkenyl-2-acylglycerol. O-1-Alk-1-enyl-2-acyl-sn-glycero-3-phosphoethanolamine + H2O <=> 1-Alkenyl-2-acylglycerol + Ethanolamine phosphate (R07381, EC 3.1.4.3). Catalysed by phospholipase C: plcC (GCM10017668_60410).
  Acylglycerone phosphate => O-Alkylglycerone phosphate. Acylglycerone phosphate + Long-chain alcohol <=> O-Alkylglycerone phosphate + Long-chain acid anion (R04311, EC 2.5.1.26). Catalysed by alkyldihydroxyacetonephosphate synthase: GCM10017668_02320, agpS (GCM10017668_02690).
